Fatty acid beta-oxidation in Acinetobacter tianfuensis

Class: Lipid metabolism. Proteins placed by automatic annotation (unreviewed entries).

Member: long-chain-acyl-CoA dehydrogenase (EC 1.3.8.8); medium-chain acyl-CoA dehydrogenase (EC 1.3.8.7). Genes: D7V32_01080 (A0A3A8EKP0)
  a long-chain 2,3-saturated fatty acyl-CoA + oxidized [electron-transfer flavoprotein] + H(+) = a long-chain (2E)-enoyl-CoA + reduced [electron-transfer flavoprotein] [RHEA:17721]
  a medium-chain 2,3-saturated fatty acyl-CoA + oxidized [electron-transfer flavoprotein] + H(+) = a medium-chain (2E)-enoyl-CoA + reduced [electron-transfer flavoprotein] [RHEA:14477]
Member: acetyl-CoA C-acyltransferase (EC 2.3.1.16). Genes: fadA (D7V32_14760, A0A3A8EKQ0)
  an acyl-CoA + acetyl-CoA = a 3-oxoacyl-CoA + CoA [RHEA:21564]
Member: 3-hydroxyacyl-CoA dehydrogenase (EC 1.1.1.35). Genes: fadB (D7V32_14765, A0A3A8E307), D7V32_10935 (A0A3A8E8U9)
  a (3S)-3-hydroxyacyl-CoA + NAD(+) = a 3-oxoacyl-CoA + NADH + H(+) [RHEA:22432]
